# Biotin metabolism - Leptotrichia rugosa
KEGG pathway lrug00780
Organism: Leptotrichia rugosa (Prokaryotes > Bacteria > Fusobacteriota > Leptotrichia)
Projected from a reference pathway through KEGG orthologs, so not all of it need apply to this organism.
Only part of this genome's gene assignments is listed here.
Class: Metabolism > Metabolism of cofactors and vitamins

Biotin (vitamin H or vitamin B7) is the essential cofactor of biotin-dependent carboxylases, such as pyruvate carboxylase and acetyl-CoA carboxylase. Mammals cannot synthesize biotin, while in bacteria, fungi, and plants it is synthesized from pimelate thioester through different pathways. In E. coli and many organisms, pimelate thioester is derived from malonyl-ACP. The pathway starts with the methylation to malonyl-ACP methyl ester, followed by the fatty acid chain elongation cycle to form pimeloyl-ACP methyl ester, which is then demethylated to form pimeloyl-ACP. Pimeloyl-ACP is converted to biotin through the final four steps in the biotin bicyclic ring assembly, which are conserved among biotin-producing organisms. In B. subtilis, biotin is derived from pimeloyl-ACP formed by oxidative cleavage of long-chain acyl-ACPs. Some bacteria synthesize biotin from pimeloyl-CoA derived from pimelate. Biotin is covalently attached to biotin-dependent carboxylase by biotin protein ligase, also known as holocarboxylase synthase in mammals, to form an active holocarboxylase. After degradation of the biotinylated carboxylase into biocytin, it is further degraded by biotinidase to release free biotin, which is recycled in holocarboxylase synthesis. Biotin is catabolized by beta-oxidation of the valeric acid side chain or oxidation of sulfur in the heterocyclic ring.

Pimeloyl-ACP biosynthesis, BioC-BioH pathway, malonyl-ACP => pimeloyl-ACP (module M00572, partly present):
Step 1: Malonyl-[acyl-carrier protein] => Malonyl-[acp] methyl ester. Reaction R09543.
Step 2: Malonyl-[acp] methyl ester => 3-Ketoglutaryl-[acp] methyl ester. Malonyl-[acp] methyl ester + Malonyl-[acyl-carrier protein] <=> 3-Ketoglutaryl-[acp] methyl ester + CO2 + Acyl-carrier protein (R10115, EC 2.3.1.179). Catalysed by 3-oxoacyl-[acyl-carrier-protein] synthase II: fabF (AB8B22_03825).
Step 3: 3-Ketoglutaryl-[acp] methyl ester => 3-Hydroxyglutaryl-[acp] methyl ester. 3-Ketoglutaryl-[acp] methyl ester + NADPH + H+ <=> 3-Hydroxyglutaryl-[acp] methyl ester + NADP+ (R10116, EC 1.1.1.100). Catalysed by 3-oxoacyl-[acyl-carrier protein] reductase: fabG (AB8B22_01945), fabG (AB8B22_07410).
Step 4: 3-Hydroxyglutaryl-[acp] methyl ester => Enoylglutaryl-[acp] methyl ester. 3-Hydroxyglutaryl-[acp] methyl ester <=> Enoylglutaryl-[acp] methyl ester + H2O (R10117, EC 4.2.1.59). Catalysed by 3-hydroxyacyl-[acyl-carrier-protein] dehydratase: fabZ (AB8B22_05725).
Step 5: Enoylglutaryl-[acp] methyl ester => Glutaryl-[acp] methyl ester. Reaction R10118.
Step 6: Glutaryl-[acp] methyl ester => 3-Ketopimeloyl-[acp] methyl ester. Glutaryl-[acp] methyl ester + Malonyl-[acyl-carrier protein] <=> 3-Ketopimeloyl-[acp] methyl ester + CO2 + Acyl-carrier protein (R10119, EC 2.3.1.179). Catalysed by 3-oxoacyl-[acyl-carrier-protein] synthase II: fabF.
Step 7: 3-Ketopimeloyl-[acp] methyl ester => 3-Hydroxypimeloyl-[acp] methyl ester. 3-Ketopimeloyl-[acp] methyl ester + NADPH + H+ <=> 3-Hydroxypimeloyl-[acp] methyl ester + NADP+ (R10120, EC 1.1.1.100). Catalysed by 3-oxoacyl-[acyl-carrier protein] reductase: fabG.
Step 8: 3-Hydroxypimeloyl-[acp] methyl ester => Enoylpimeloyl-[acp] methyl ester. 3-Hydroxypimeloyl-[acp] methyl ester <=> Enoylpimeloyl-[acp] methyl ester + H2O (R10121, EC 4.2.1.59). Catalysed by 3-hydroxyacyl-[acyl-carrier-protein] dehydratase: fabZ.
Step 9: Enoylpimeloyl-[acp] methyl ester => Pimeloyl-[acyl-carrier protein] methyl ester. Reaction R10122.
Step 10: Pimeloyl-[acyl-carrier protein] methyl ester => Pimeloyl-[acyl-carrier protein]. Reaction R09725.

Further reactions:
* Dethiobiotin => Biotin. Dethiobiotin + Sulfur donor + 2 S-Adenosyl-L-methionine + 2 e- + 2 H+ <=> Biotin + 2 L-Methionine + 2 5'-Deoxyadenosine (R01078, EC 2.8.1.6). Catalysed by biotin synthase: bioB (AB8B22_08795).
